L-tryptophan biosynthesis in Bacillus zhangzhouensis

Class: Amino-acid biosynthesis. Proteins placed by automatic annotation (unreviewed entries).

Sub-pathway: L-tryptophan from chorismate
Step 1 of 5: anthranilate synthase (EC 4.1.3.27). Genes: trpE (BA70_13410, A0A081LDJ9)
  chorismate + L-glutamine = anthranilate + pyruvate + L-glutamate + H(+) [RHEA:21732]
Step 2 of 5: anthranilate phosphoribosyltransferase (EC 2.4.2.18). Genes: trpD (BA70_13415, A0A081LDK0)
  N-(5-phospho-beta-D-ribosyl)anthranilate + diphosphate = 5-phospho-alpha-D-ribose 1-diphosphate + anthranilate [RHEA:11768]
Step 3 of 5: phosphoribosylanthranilate isomerase (EC 5.3.1.24). Genes: trpF (BA70_13425, A0A081LDK2)
  N-(5-phospho-beta-D-ribosyl)anthranilate = 1-(2-carboxyphenylamino)-1-deoxy-D-ribulose 5-phosphate [RHEA:21540]
Step 4 of 5: indole-3-glycerol-phosphate synthase (EC 4.1.1.48). Genes: trpC (BA70_13420, A0A081LDK1)
  1-(2-carboxyphenylamino)-1-deoxy-D-ribulose 5-phosphate + H(+) = (1S,2R)-1-C-(indol-3-yl)glycerol 3-phosphate + CO2 + H2O [RHEA:23476]
Step 5 of 5: tryptophan synthase (EC 4.2.1.20). Genes: trpB (BA70_13430, A0A081LDK3), trpA (BA70_13435, A0A081LDK4)
  (1S,2R)-1-C-(indol-3-yl)glycerol 3-phosphate + L-serine = D-glyceraldehyde 3-phosphate + L-tryptophan + H2O [RHEA:10532]
